EMBL GEMs Rhodospirillum rubrum ATCC 11170: Transport, Inner Membrane
Organism: Rhodospirillum rubrum ATCC 11170
145 reactions and 106 genes.
The model file names no subsystems; reactions are grouped by the subsystem or pathway that their identifiers have in BiGG, VMH, KEGG or MetaCyc, so a group may be only a fragment of its pathway.

1. 1,2 diacylglycerol transport via flipping (periplasm to cytoplasm, n-C12:0) (12DGR120tipp)
   1,2-Diacyl-sn-glycerol (didodecanoyl, n-C12:0) [periplasm] → 1,2-Diacyl-sn-glycerol (didodecanoyl, n-C12:0) [cytosol]

2. 1,2 diacylglycerol transport via flipping (periplasm to cytoplasm, n-C14:0) (12DGR140tipp)
   1,2-Diacyl-sn-glycerol (ditetradecanoyl, n-C14:0) [periplasm] → 1,2-Diacyl-sn-glycerol (ditetradecanoyl, n-C14:0) [cytosol]

3. 1,2 diacylglycerol transport via flipping (periplasm to cytoplasm, n-C14:1) (12DGR141tipp)
   1,2-Diacyl-sn-glycerol (ditetradec-7-enoyl, n-C14:1) [periplasm] → 1,2-Diacyl-sn-glycerol (ditetradec-7-enoyl, n-C14:1) [cytosol]

4. 1,2 diacylglycerol transport via flipping (periplasm to cytoplasm, n-C16:0) (12DGR160tipp)
   1,2-Diacyl-sn-glycerol (dihexadecanoyl, n-C16:0) [periplasm] → 1,2-Diacyl-sn-glycerol (dihexadecanoyl, n-C16:0) [cytosol]

5. 1,2 diacylglycerol transport via flipping (periplasm to cytoplasm, n-C16:1) (12DGR161tipp)
   1,2-Diacyl-sn-glycerol (dihexadec-9-enoyl, n-C16:1) [periplasm] → 1,2-Diacyl-sn-glycerol (dihexadec-9-enoyl, n-C16:1) [cytosol]

6. 1,2 diacylglycerol transport via flipping (periplasm to cytoplasm, n-C18:0) (12DGR180tipp)
   1,2-Diacyl-sn-glycerol (dioctadecanoyl, n-C18:0) [periplasm] → 1,2-Diacyl-sn-glycerol (dioctadecanoyl, n-C18:0) [cytosol]

7. 1,2 diacylglycerol transport via flipping (periplasm to cytoplasm, n-C18:1) (12DGR181tipp)
   1,2-Diacyl-sn-glycerol (dioctadec-11-enoyl, n-C18:1) [periplasm] → 1,2-Diacyl-sn-glycerol (dioctadec-11-enoyl, n-C18:1) [cytosol]

8. 2-Acyl-sn-glycero-3-phosphoethanolamine (n-C12:0) transporter via facilitated diffusion (periplasm) (2AGPE120tipp)
   2-Acyl-sn-glycero-3-phosphoethanolamine (n-C12:0) [periplasm] → 2-Acyl-sn-glycero-3-phosphoethanolamine (n-C12:0) [cytosol]

9. 2-Acyl-sn-glycero-3-phosphoethanolamine (n-C14:0) transporter via facilitated diffusion (periplasm) (2AGPE140tipp)
   2-Acyl-sn-glycero-3-phosphoethanolamine (n-C14:0) [periplasm] → 2-Acyl-sn-glycero-3-phosphoethanolamine (n-C14:0) [cytosol]

10. 2-Acyl-sn-glycero-3-phosphoethanolamine (n-C14:1) transporter via facilitated diffusion (periplasm) (2AGPE141tipp)
   2-Acyl-sn-glycero-3-phosphoethanolamine (n-C14:1) [periplasm] → 2-Acyl-sn-glycero-3-phosphoethanolamine (n-C14:1) [cytosol]

11. 2-Acyl-sn-glycero-3-phosphoethanolamine (n-C16:0) transporter via facilitated diffusion (periplasm) (2AGPE160tipp)
   2-Acyl-sn-glycero-3-phosphoethanolamine (n-C16:0) [periplasm] → 2-Acyl-sn-glycero-3-phosphoethanolamine (n-C16:0) [cytosol]

12. 2-Acyl-sn-glycero-3-phosphoethanolamine (n-C16:1) transporter via facilitated diffusion (periplasm) (2AGPE161tipp)
   2-Acyl-sn-glycero-3-phosphoethanolamine (n-C16:1) [periplasm] → 2-Acyl-sn-glycero-3-phosphoethanolamine (n-C16:1) [cytosol]

13. 2-Acyl-sn-glycero-3-phosphoethanolamine (n-C18:0) transporter via facilitated diffusion (periplasm) (2AGPE180tipp)
   2-Acyl-sn-glycero-3-phosphoethanolamine (n-C18:0) [periplasm] → 2-Acyl-sn-glycero-3-phosphoethanolamine (n-C18:0) [cytosol]

14. 2-Acyl-sn-glycero-3-phosphoethanolamine (n-C18:1) transporter via facilitated diffusion (periplasm) (2AGPE181tipp)
   2-Acyl-sn-glycero-3-phosphoethanolamine (n-C18:1) [periplasm] → 2-Acyl-sn-glycero-3-phosphoethanolamine (n-C18:1) [cytosol]

15. D Glycerate 2 phosphate phosphate antiporter periplasm (2PGt6pp)
   Phosphate [cytosol] + D-Glycerate 2-phosphate [periplasm] → D-Glycerate 2-phosphate [cytosol] + Phosphate [periplasm]

16. 3 Phospho D glycerate phosphate antiporter periplasm (3PGt6pp)
   Phosphate [cytosol] + 3-Phospho-D-glycerate [periplasm] → 3-Phospho-D-glycerate [cytosol] + Phosphate [periplasm]

17. 4 hydroxyphenylacetate transport in via proton symport periplasm (4HOXPACt2pp)
   H+ [periplasm] + 4-Hydroxyphenylacetate [periplasm] → H+ [cytosol] + 4-Hydroxyphenylacetate [cytosol]
   Genes: YP_426382.1

18. 4-hydroxy-L-threonine transport (4HTHRtrpp)
   H+ [periplasm] + 4-Hydroxy-L-threonine [periplasm] ⇌ 4-Hydroxy-L-threonine [cytosol] + H+ [cytosol]

19. Cisaconitate transport periplasm (ACONCtupp)
   Cis-Aconitate [periplasm] → Cis-Aconitate [cytosol]

20. Acetate reversible transport via proton symport (periplasm) (ACt2rpp)
   Acetate [periplasm] + H+ [periplasm] ⇌ Acetate [cytosol] + H+ [cytosol]
   Genes: YP_426525.1

21. Na+/Acetate symport (periplasm) (ACt4pp)
   Acetate [periplasm] + Sodium [periplasm] ⇌ Acetate [cytosol] + Sodium [cytosol]
   Genes: YP_425726.1

22. L-alanine transport via ABC system (periplasm) (ALAabcpp)
   ATP [cytosol] + H2O [cytosol] + L-Alanine [periplasm] → ADP [cytosol] + L-Alanine [cytosol] + H+ [cytosol] + Phosphate [cytosol]
   Genes: (YP_426835.1 and YP_426836.1 and YP_426837.1 and YP_426838.1 and YP_427258.1) or (YP_428494.1 and YP_428495.1 and YP_428496.1 and YP_428497.1 and YP_428498.1)

23. D-alanyl-D-alanine (DalaDala) transport via ABC system (periplasm) (ALAALAabcpp)
   ATP [cytosol] + H2O [cytosol] + D-Alanyl-D-alanine [periplasm] → ADP [cytosol] + D-Alanyl-D-alanine [cytosol] + H+ [cytosol] + Phosphate [cytosol]
   Genes: YP_427443.1 and YP_427444.1 and YP_427445.1 and YP_427446.1 and YP_427447.1

24. L-aspartate transport via ABC system (periplasm) (ASPabcpp), EC 3.6.3.21
   ATP [cytosol] + H2O [cytosol] + L-Aspartate [periplasm] → ADP [cytosol] + L-Aspartate [cytosol] + H+ [cytosol] + Phosphate [cytosol]
   Genes: (YP_426089.1 and YP_426090.1 and YP_426091.1 and YP_426092.1) or (YP_427174.1 and YP_427175.1 and YP_427176.1 and YP_427177.1)

25. Aspartate transport via proton symport (2 H) (periplasm) (ASPt2_2pp)
   L-Aspartate [periplasm] + 2 H+ [periplasm] → L-Aspartate [cytosol] + 2 H+ [cytosol]
   Genes: YP_426525.1

26. Butyrate transport via proton symport, reversible (periplasm) (BUTt2rpp)
   Butyrate (n-C4:0) [periplasm] + H+ [periplasm] ⇌ Butyrate (n-C4:0) [cytosol] + H+ [cytosol]
   Genes: YP_426469.1

27. Benzoate transport in via proton symport (periplasm) (BZt1pp)
   H+ [periplasm] + Benzoate [periplasm] → H+ [cytosol] + Benzoate [cytosol]
   Genes: YP_426525.1

28. Calcium transport via ABC system (periplasm) (CA2abcpp), EC 3.6.3.8
   ATP [cytosol] + H2O [cytosol] + Calcium [periplasm] → ADP [cytosol] + Calcium [cytosol] + H+ [cytosol] + Phosphate [cytosol]
   Genes: YP_427350.1

29. L-Cysteinylglycine (Cys-Gly) transport via ABC system (periplasm) (CGLYabcpp)
   ATP [cytosol] + H2O [cytosol] + Cys-Gly [periplasm] → ADP [cytosol] + Cys-Gly [cytosol] + H+ [cytosol] + Phosphate [cytosol]
   Genes: YP_427443.1 and YP_427444.1 and YP_427445.1 and YP_427446.1 and YP_427447.1

30. Choline transport via ABC system (periplasm) (CHLabcpp)
   ATP [cytosol] + H2O [cytosol] + Choline [periplasm] → ADP [cytosol] + Choline [cytosol] + H+ [cytosol] + Phosphate [cytosol]
   Genes: YP_427469.1 and YP_427470.1 and YP_427471.1 and YP_427472.1

31. CO2 transporter via diffusion (periplasm) (CO2tpp)
   CO2 [periplasm] ⇌ CO2 [cytosol]
   Genes: none (spontaneous)

32. L-carnitine transport via ABC system (periplasm) (CRNabcpp)
   ATP [cytosol] + H2O [cytosol] + L-Carnitine [periplasm] → ADP [cytosol] + L-Carnitine [cytosol] + H+ [cytosol] + Phosphate [cytosol]
   Genes: YP_427562.1 and YP_427563.1 and YP_427564.1

33. L-carnitine outward transport (H+ antiport) (CRNt2rpp)
   L-Carnitine [periplasm] + H+ [periplasm] ⇌ L-Carnitine [cytosol] + H+ [cytosol]

34. D-carnitine transport via ABC system (periplasm) (CRNDabcpp)
   ATP [cytosol] + H2O [cytosol] + D-Carnitine [periplasm] → ADP [cytosol] + D-Carnitine [cytosol] + H+ [cytosol] + Phosphate [cytosol]
   Genes: YP_427562.1 and YP_427563.1 and YP_427564.1

35. D-carnitine outward transport (H+ antiport) (CRNDt2rpp)
   D-Carnitine [periplasm] + H+ [periplasm] ⇌ D-Carnitine [cytosol] + H+ [cytosol]

36. Chromate transport via ABC system (periplasm) (CRO4abcpp)
   ATP [cytosol] + H2O [cytosol] + Chromate [periplasm] → ADP [cytosol] + H+ [cytosol] + Phosphate [cytosol] + Chromate [cytosol]
   Genes: YP_428481.1 and YP_428482.1 and YP_428483.1 and YP_428484.1

37. Crotonobetaine transport via ABC system (periplasm) (CTBTabcpp)
   ATP [cytosol] + H2O [cytosol] + Crotonobetaine [periplasm] → ADP [cytosol] + Crotonobetaine [cytosol] + H+ [cytosol] + Phosphate [cytosol]
   Genes: YP_427562.1 and YP_427563.1 and YP_427564.1

38. Cronobetaine outward transport (H+ antiport) (CTBTt2rpp)
   Crotonobetaine [periplasm] + H+ [periplasm] ⇌ Crotonobetaine [cytosol] + H+ [cytosol]

39. D-lactate transport via proton symport (periplasm) (D_LACt2pp)
   H+ [periplasm] + D-Lactate [periplasm] ⇌ H+ [cytosol] + D-Lactate [cytosol]
   Genes: YP_426497.1

40. Deoxy D ribose transport via proton symport periplasm (DRIBtpp)
   H+ [periplasm] + Deoxyribose [periplasm] ⇌ H+ [cytosol] + Deoxyribose [cytosol]

41. 1-deoxy-d-xyluose transport (DXYLUDtpp)
   H+ [periplasm] + 1-deoxy-D-xylulose [periplasm] → 1-deoxy-D-xylulose [cytosol] + H+ [cytosol]

42. Fatty-acid--CoA ligase (isobutanoate transport via vectoral Co-A coupling) (FACOAL40It2pp)
   ATP [cytosol] + CoA [cytosol] + H+ [periplasm] + Isobutyrate [periplasm] → AMP [cytosol] + H+ [cytosol] + Diphosphate [cytosol] + Isobutyryl-CoA [cytosol]
   Genes: YP_428216.1

43. Fatty-acid--CoA ligase (butanoate transport via vectoral Co-A coupling) (FACOAL40t2pp)
   ATP [cytosol] + CoA [cytosol] + Butyrate (n-C4:0) [periplasm] + H+ [periplasm] → AMP [cytosol] + Butanoyl-CoA [cytosol] + H+ [cytosol] + Diphosphate [cytosol]
   Genes: YP_428216.1

44. Fatty-acid--CoA ligase (isovalerate transport via vectoral Co-A coupling) (FACOAL50It2pp)
   ATP [cytosol] + CoA [cytosol] + H+ [periplasm] + 3-Methylbutanoic acid [periplasm] → AMP [cytosol] + H+ [cytosol] + Diphosphate [cytosol] + Isovaleryl-CoA [cytosol]
   Genes: YP_428216.1

45. Iron (II) transport via ABC system (GTP) (periplasm) (FE2Gabcpp)
   GTP [cytosol] + H2O [cytosol] + Fe2+ [periplasm] → Fe2+ [cytosol] + GDP [cytosol] + H+ [cytosol] + Phosphate [cytosol]
   Genes: YP_426328.1

46. Iron (III) transport via ABC system (GTP) (periplasm) (FE3Gabcpp)
   GTP [cytosol] + H2O [cytosol] + Fe3+ [periplasm] → Fe3+ [cytosol] + GDP [cytosol] + H+ [cytosol] + Phosphate [cytosol]
   Genes: YP_426328.1

47. Enterochelin transport (secretion) (FEENTERtpp)
   Enterochelin [cytosol] + H+ [periplasm] → H+ [cytosol] + Enterochelin [periplasm]

48. Formamide transport (FOAMtrpp)
   Formamide [cytosol] ⇌ Formamide [periplasm]

49. Fructose transport via PEP:Pyr PTS (f6p generating) (periplasm) (FRUpts2pp)
   Phosphoenolpyruvate [cytosol] + D-Fructose [periplasm] → D-Fructose 6-phosphate [cytosol] + Pyruvate [cytosol]

50. Fumarate transport via proton symport (2 H) (periplasm) (FUMt2_2pp)
   Fumarate [periplasm] + 2 H+ [periplasm] → Fumarate [cytosol] + 2 H+ [cytosol]
   Genes: YP_426525.1

51. Sn-glycerol-3-phosphoglycerol transport via ABC system (periplasm) (G3PGabcpp)
   ATP [cytosol] + H2O [cytosol] + Glycerophosphoglycerol [periplasm] → ADP [cytosol] + Glycerophosphoglycerol [cytosol] + H+ [cytosol] + Phosphate [cytosol]

52. D-galactose transport in via proton symport (periplasm) (GALt2pp)
   D-Galactose [periplasm] + H+ [periplasm] → D-Galactose [cytosol] + H+ [cytosol]

53. D-glucose transport via ABC system (periplasm) (GLCabcpp), EC 3.6.3.17
   ATP [cytosol] + H2O [cytosol] + D-Glucose [periplasm] → ADP [cytosol] + D-Glucose [cytosol] + H+ [cytosol] + Phosphate [cytosol]
   Genes: YP_425184.1 and YP_425185.1 and YP_425186.1 and YP_425187.1

54. D-gluconate transport via proton symport, reversible (periplasm) (GLCNt2rpp)
   D-Gluconate [periplasm] + H+ [periplasm] ⇌ D-Gluconate [cytosol] + H+ [cytosol]
   Genes: YP_428222.1

55. D-glucuronate transport via proton symport, reversible (periplasm) (GLCURt2rpp)
   D-Glucuronate [periplasm] + H+ [periplasm] ⇌ D-Glucuronate [cytosol] + H+ [cytosol]

56. L-glutamate transport via ABC system (periplasm) (GLUabcpp), EC 3.6.3.21
   ATP [cytosol] + H2O [cytosol] + L-Glutamate [periplasm] → ADP [cytosol] + L-Glutamate [cytosol] + H+ [cytosol] + Phosphate [cytosol]
   Genes: (YP_426089.1 and YP_426090.1 and YP_426091.1 and YP_426092.1) or (YP_427174.1 and YP_427175.1 and YP_427176.1 and YP_427177.1)

57. Glycolate transport via proton symport, reversible (periplasm) (GLYCLTt2rpp)
   Glycolate [periplasm] + H+ [periplasm] ⇌ Glycolate [cytosol] + H+ [cytosol]
   Genes: YP_426497.1

58. Glycolate transport via sodium symport (periplasm) (GLYCLTt4pp)
   Glycolate [periplasm] + Sodium [periplasm] → Glycolate [cytosol] + Sodium [cytosol]
   Genes: YP_425726.1

59. Glycerol transport via channel (periplasm) (GLYCtpp)
   Glycerol [cytosol] ⇌ Glycerol [periplasm]
   Genes: none (spontaneous)

60. Bicarbonate transport (Na/HCO3 cotransport periplasme) (H2CO3_NAt_syn)
   Sodium [periplasm] + Bicarbonate [periplasm] → Bicarbonate [cytosol] + Sodium [cytosol]
   Genes: YP_426993.1

61. H2O transport via diffusion (periplasm) (H2Otpp)
   H2O [periplasm] ⇌ H2O [cytosol]
   Genes: none (spontaneous)

62. Hydrogen transport diffusion (periplasm) (H2tpp)
   H2 [periplasm] ⇌ H2 [cytosol]
   Genes: none (spontaneous)

63. Hexanoate transport via proton symport, reversible (periplasm) (HEXt2rpp)
   H+ [periplasm] + Hexanoate (n-C6:0) [periplasm] ⇌ H+ [cytosol] + Hexanoate (n-C6:0) [cytosol]
   Genes: YP_426469.1

64. L-histidine transport via ABC system (periplasm) (HISabcpp), EC 3.6.3.21
   ATP [cytosol] + H2O [cytosol] + L-Histidine [periplasm] → ADP [cytosol] + H+ [cytosol] + L-Histidine [cytosol] + Phosphate [cytosol]
   Genes: (YP_426089.1 and YP_426090.1 and YP_426091.1 and YP_426092.1) or (YP_428494.1 and YP_428495.1 and YP_428496.1 and YP_428497.1 and YP_428498.1)

65. ICITt kt (ICITt_kt)
   H+ [periplasm] + Isocitrate [periplasm] ⇌ H+ [cytosol] + Isocitrate [cytosol]
   Genes: YP_426563.1

66. L-isoleucine transport via ABC system (periplasm) (ILEabcpp)
   ATP [cytosol] + H2O [cytosol] + L-Isoleucine [periplasm] → ADP [cytosol] + H+ [cytosol] + L-Isoleucine [cytosol] + Phosphate [cytosol]
   Genes: (YP_426089.1 and YP_426090.1 and YP_426091.1 and YP_426092.1) or (YP_426833.1 and YP_426835.1 and YP_426836.1 and YP_426838.1 and YP_428496.1) or (YP_426835.1 and YP_426836.1 and YP_426837.1 and YP_426838.1 and YP_427258.1) or (YP_427957.1 and YP_428588.1 and YP_428589.1 and YP_428591.1 and YP_428806.1)

67. KDO(2)-lipid IV A transport via ABC system (periplasm) (K2L4Aabcpp)
   ATP [cytosol] + H2O [cytosol] + KDO(2)-lipid IV(A) [cytosol] → ADP [cytosol] + H+ [cytosol] + Phosphate [cytosol] + KDO(2)-lipid IV(A) [periplasm]
   Genes: YP_428026.1

68. Lactose transport via proton aniport (periplasm) (LCTSt3ipp)
   Lactose [cytosol] + H+ [periplasm] → H+ [cytosol] + Lactose [periplasm]
   Genes: YP_427627.1

69. L-leucine transport via ABC system (periplasm) (LEUabcpp)
   ATP [cytosol] + H2O [cytosol] + L-Leucine [periplasm] → ADP [cytosol] + H+ [cytosol] + L-Leucine [cytosol] + Phosphate [cytosol]
   Genes: (YP_426089.1 and YP_426090.1 and YP_426091.1 and YP_426092.1) or (YP_426835.1 and YP_426836.1 and YP_426837.1 and YP_426838.1) or (YP_426833.1 and YP_426835.1 and YP_426836.1 and YP_426838.1 and YP_428496.1) or (YP_426835.1 and YP_426836.1 and YP_426837.1 and YP_426838.1 and YP_427258.1) or (YP_427957.1 and YP_428588.1 and YP_428589.1 and YP_428591.1 and YP_428806.1) or (YP_428494.1 and YP_428495.1 and YP_428496.1 and YP_428497.1 and YP_428498.1)

70. L-lactate reversible transport via proton symport (periplasm) (L_LACt2rpp)
   H+ [periplasm] + L-Lactate [periplasm] ⇌ H+ [cytosol] + L-Lactate [cytosol]
   Genes: YP_426497.1

71. D-Malate transport via proton symport (2 H) (periplasm) (MALDt2_2pp)
   2 H+ [periplasm] + D-Malate [periplasm] → 2 H+ [cytosol] + D-Malate [cytosol]
   Genes: YP_426525.1

72. Malate transport via proton symport (2 H) (periplasm) (MALt2_2pp)
   2 H+ [periplasm] + L-Malate [periplasm] → 2 H+ [cytosol] + L-Malate [cytosol]
   Genes: YP_426525.1

73. Methanol reversible transport via diffusion (periplasm) (MEOHtrpp)
   Methanol [periplasm] ⇌ Methanol [cytosol]
   Genes: none (spontaneous)

74. L-methionine transport via ABC system (periplasm) (METabcpp)
   ATP [cytosol] + H2O [cytosol] + L-Methionine [periplasm] → ADP [cytosol] + H+ [cytosol] + L-Methionine [cytosol] + Phosphate [cytosol]
   Genes: (YP_425879.1 and YP_427505.1) or (YP_425879.1 and YP_427504.1 and YP_427505.1) or (YP_426089.1 and YP_426090.1 and YP_426091.1 and YP_426092.1)

75. Nitrogen exchange, diffusion (periplasm) (N2trpp)
   Nitrogen [periplasm] ⇌ Nitrogen [cytosol]

76. Oxaloacetate transport via proton symport 2 H  periplasm (OAAt2_2pp)
   2 H+ [periplasm] + Oxaloacetate [periplasm] → 2 H+ [cytosol] + Oxaloacetate [cytosol]
   Genes: YP_426525.1

77. Orotate transport via proton symport (2 H) (periplasm) (OROTt2_2pp)
   2 H+ [periplasm] + Orotate [periplasm] → 2 H+ [cytosol] + Orotate [cytosol]
   Genes: YP_426525.1

78. Oxalate:Formate antiporter (periplasm) (OXFOt4pp)
   Formate [cytosol] + Oxalate [periplasm] ⇌ Oxalate [cytosol] + Formate [periplasm]

79. Phosphatidate transport via ABC system (n-C12:0, periplasm) (PA120abcpp)
   ATP [cytosol] + H2O [cytosol] + 1,2-didodecanoyl-sn-glycerol 3-phosphate [cytosol] → ADP [cytosol] + H+ [cytosol] + Phosphate [cytosol] + 1,2-didodecanoyl-sn-glycerol 3-phosphate [periplasm]
   Genes: YP_428026.1

80. Phosphatidate transport via ABC system (n-C14:0, periplasm) (PA140abcpp)
   ATP [cytosol] + H2O [cytosol] + 1,2-ditetradecanoyl-sn-glycerol 3-phosphate [cytosol] → ADP [cytosol] + H+ [cytosol] + Phosphate [cytosol] + 1,2-ditetradecanoyl-sn-glycerol 3-phosphate [periplasm]
   Genes: YP_428026.1

81. Phosphatidate transport via ABC system (n-C14:1, periplasm) (PA141abcpp)
   ATP [cytosol] + H2O [cytosol] + 1,2-ditetradec-7-enoyl-sn-glycerol 3-phosphate [cytosol] → ADP [cytosol] + H+ [cytosol] + Phosphate [cytosol] + 1,2-ditetradec-7-enoyl-sn-glycerol 3-phosphate [periplasm]
   Genes: YP_428026.1

82. Phosphatidate transport via ABC system (n-C16:0, periplasm) (PA160abcpp)
   ATP [cytosol] + H2O [cytosol] + 1,2-dihexadecanoyl-sn-glycerol 3-phosphate [cytosol] → ADP [cytosol] + H+ [cytosol] + Phosphate [cytosol] + 1,2-dihexadecanoyl-sn-glycerol 3-phosphate [periplasm]
   Genes: YP_428026.1

83. Phosphatidate transport via ABC system (n-C16:1, periplasm) (PA161abcpp)
   ATP [cytosol] + H2O [cytosol] + 1,2-dihexadec-9-enoyl-sn-glycerol 3-phosphate [cytosol] → ADP [cytosol] + H+ [cytosol] + Phosphate [cytosol] + 1,2-dihexadec-9-enoyl-sn-glycerol 3-phosphate [periplasm]
   Genes: YP_428026.1

84. Phosphatidate transport via ABC system (n-C18:0, periplasm) (PA180abcpp)
   ATP [cytosol] + H2O [cytosol] + 1,2-dioctadecanoyl-sn-glycerol 3-phosphate [cytosol] → ADP [cytosol] + H+ [cytosol] + Phosphate [cytosol] + 1,2-dioctadecanoyl-sn-glycerol 3-phosphate [periplasm]
   Genes: YP_428026.1

85. Phosphatidate transport via ABC system (n-C18:1, periplasm) (PA181abcpp)
   ATP [cytosol] + H2O [cytosol] + 1,2-dioctadec-11-enoyl-sn-glycerol 3-phosphate [cytosol] → ADP [cytosol] + H+ [cytosol] + Phosphate [cytosol] + 1,2-dioctadec-11-enoyl-sn-glycerol 3-phosphate [periplasm]
   Genes: YP_428026.1

86. Phenylacetic acid transport via sodium symport MSF (PACt3)
   Sodium [periplasm] + Phenylacetic acid [periplasm] ⇌ Sodium [cytosol] + Phenylacetic acid [cytosol]
   Genes: YP_425726.1

87. Phosphatidylethanolamine transport via ABC system (n-C12:0, periplasm) (PE120abcpp)
   ATP [cytosol] + H2O [cytosol] + Phosphatidylethanolamine (didodecanoyl, n-C12:0) [cytosol] → ADP [cytosol] + H+ [cytosol] + Phosphate [cytosol] + Phosphatidylethanolamine (didodecanoyl, n-C12:0) [periplasm]
   Genes: YP_428026.1

88. Phosphatidylethanolamine transport via ABC system (n-C14:0, periplasm) (PE140abcpp)
   ATP [cytosol] + H2O [cytosol] + Phosphatidylethanolamine (ditetradecanoyl, n-C14:0) [cytosol] → ADP [cytosol] + H+ [cytosol] + Phosphate [cytosol] + Phosphatidylethanolamine (ditetradecanoyl, n-C14:0) [periplasm]
   Genes: YP_428026.1

89. Phosphatidylethanolamine transport via ABC system (n-C14:1, periplasm) (PE141abcpp)
   ATP [cytosol] + H2O [cytosol] + Phosphatidylethanolamine (ditetradec-7-enoyl, n-C14:1) [cytosol] → ADP [cytosol] + H+ [cytosol] + Phosphate [cytosol] + Phosphatidylethanolamine (ditetradec-7-enoyl, n-C14:1) [periplasm]
   Genes: YP_428026.1

90. Phosphatidylethanolamine transport via ABC system (n-C16:0, periplasm) (PE160abcpp)
   ATP [cytosol] + H2O [cytosol] + Phosphatidylethanolamine (dihexadecanoyl, n-C16:0) [cytosol] → ADP [cytosol] + H+ [cytosol] + Phosphate [cytosol] + Phosphatidylethanolamine (dihexadecanoyl, n-C16:0) [periplasm]
   Genes: YP_428026.1

91. Phosphatidylethanolamine transport via ABC system (n-C16:1, periplasm) (PE161abcpp)
   ATP [cytosol] + H2O [cytosol] + Phosphatidylethanolamine (dihexadec-9enoyl, n-C16:1) [cytosol] → ADP [cytosol] + H+ [cytosol] + Phosphate [cytosol] + Phosphatidylethanolamine (dihexadec-9enoyl, n-C16:1) [periplasm]
   Genes: YP_428026.1

92. Phosphatidylethanolamine transport via ABC system (n-C18:0, periplasm) (PE180abcpp)
   ATP [cytosol] + H2O [cytosol] + Phosphatidylethanolamine (dioctadecanoyl, n-C18:0) [cytosol] → ADP [cytosol] + H+ [cytosol] + Phosphate [cytosol] + Phosphatidylethanolamine (dioctadecanoyl, n-C18:0) [periplasm]
   Genes: YP_428026.1

93. Phosphatidylethanolamine transport via ABC system (n-C18:1, periplasm) (PE181abcpp)
   ATP [cytosol] + H2O [cytosol] + Phosphatidylethanolamine (dioctadec-11-enoyl, n-C18:1) [cytosol] → ADP [cytosol] + H+ [cytosol] + Phosphate [cytosol] + Phosphatidylethanolamine (dioctadec-11-enoyl, n-C18:1) [periplasm]
   Genes: YP_428026.1

94. Phosphatidylglycerol transport via ABC system (n-C12:0, periplasm) (PG120abcpp)
   ATP [cytosol] + H2O [cytosol] + Phosphatidylglycerol (didodecanoyl, n-C12:0) [cytosol] → ADP [cytosol] + H+ [cytosol] + Phosphate [cytosol] + Phosphatidylglycerol (didodecanoyl, n-C12:0) [periplasm]
   Genes: YP_428026.1

95. Phosphatidylglycerol transport via ABC system (n-C14:0, periplasm) (PG140abcpp)
   ATP [cytosol] + H2O [cytosol] + Phosphatidylglycerol (ditetradecanoyl, n-C14:0) [cytosol] → ADP [cytosol] + H+ [cytosol] + Phosphate [cytosol] + Phosphatidylglycerol (ditetradecanoyl, n-C14:0) [periplasm]
   Genes: YP_428026.1

96. Phosphatidylglycerol transport via ABC system (n-C14:1, periplasm) (PG141abcpp)
   ATP [cytosol] + H2O [cytosol] + Phosphatidylglycerol (ditetradec-7-enoyl, n-C14:1) [cytosol] → ADP [cytosol] + H+ [cytosol] + Phosphate [cytosol] + Phosphatidylglycerol (ditetradec-7-enoyl, n-C14:1) [periplasm]
   Genes: YP_428026.1

97. Phosphatidylglycerol transport via ABC system (n-C16:0, periplasm) (PG160abcpp)
   ATP [cytosol] + H2O [cytosol] + Phosphatidylglycerol (dihexadecanoyl, n-C16:0) [cytosol] → ADP [cytosol] + H+ [cytosol] + Phosphate [cytosol] + Phosphatidylglycerol (dihexadecanoyl, n-C16:0) [periplasm]
   Genes: YP_428026.1

98. Phosphatidylglycerol transport via ABC system (n-C16:1, periplasm) (PG161abcpp)
   ATP [cytosol] + H2O [cytosol] + Phosphatidylglycerol (dihexadec-9-enoyl, n-C16:1) [cytosol] → ADP [cytosol] + H+ [cytosol] + Phosphate [cytosol] + Phosphatidylglycerol (dihexadec-9-enoyl, n-C16:1) [periplasm]
   Genes: YP_428026.1

99. Phosphatidylglycerol transport via ABC system (n-C18:0, periplasm) (PG180abcpp)
   ATP [cytosol] + H2O [cytosol] + Phosphatidylglycerol (dioctadecanoyl, n-C18:0) [cytosol] → ADP [cytosol] + H+ [cytosol] + Phosphate [cytosol] + Phosphatidylglycerol (dioctadecanoyl, n-C18:0) [periplasm]
   Genes: YP_428026.1

100. Phosphatidylglycerol transport via ABC system (n-C18:1, periplasm) (PG181abcpp)
   ATP [cytosol] + H2O [cytosol] + Phosphatidylglycerol (dioctadec-11-enoyl, n-C18:1) [cytosol] → ADP [cytosol] + H+ [cytosol] + Phosphate [cytosol] + Phosphatidylglycerol (dioctadec-11-enoyl, n-C18:1) [periplasm]
   Genes: YP_428026.1

101. Phosphatidylglycerophosphate transport via ABC system (n-C12:0, periplasm) (PGP120abcpp)
   ATP [cytosol] + H2O [cytosol] + Phosphatidylglycerophosphate (didodecanoyl, n-C12:0) [cytosol] → ADP [cytosol] + H+ [cytosol] + Phosphate [cytosol] + Phosphatidylglycerophosphate (didodecanoyl, n-C12:0) [periplasm]
   Genes: YP_428026.1

102. Phosphatidylglycerophosphate transport via ABC system (n-C14:0, periplasm) (PGP140abcpp)
   ATP [cytosol] + H2O [cytosol] + Phosphatidylglycerophosphate (ditetradecanoyl, n-C14:0) [cytosol] → ADP [cytosol] + H+ [cytosol] + Phosphate [cytosol] + Phosphatidylglycerophosphate (ditetradecanoyl, n-C14:0) [periplasm]
   Genes: YP_428026.1

103. Phosphatidylglycerophosphate transport via ABC system (n-C14:1, periplasm) (PGP141abcpp)
   ATP [cytosol] + H2O [cytosol] + Phosphatidylglycerophosphate (ditetradec-7-enoyl, n-C14:1) [cytosol] → ADP [cytosol] + H+ [cytosol] + Phosphate [cytosol] + Phosphatidylglycerophosphate (ditetradec-7-enoyl, n-C14:1) [periplasm]
   Genes: YP_428026.1

104. Phosphatidylglycerophosphate transport via ABC system (n-C16:0, periplasm) (PGP160abcpp)
   ATP [cytosol] + H2O [cytosol] + Phosphatidylglycerophosphate (dihexadecanoyl, n-C16:0) [cytosol] → ADP [cytosol] + H+ [cytosol] + Phosphate [cytosol] + Phosphatidylglycerophosphate (dihexadecanoyl, n-C16:0) [periplasm]
   Genes: YP_428026.1

105. Phosphatidylglycerophosphate transport via ABC system (n-C16:1, periplasm) (PGP161abcpp)
   ATP [cytosol] + H2O [cytosol] + Phosphatidylglycerophosphate (dihexadec-9-enoyl, n-C16:1) [cytosol] → ADP [cytosol] + H+ [cytosol] + Phosphate [cytosol] + Phosphatidylglycerophosphate (dihexadec-9-enoyl, n-C16:1) [periplasm]
   Genes: YP_428026.1

106. Phosphatidylglycerophosphate transport via ABC system (n-C18:0, periplasm) (PGP180abcpp)
   ATP [cytosol] + H2O [cytosol] + Phosphatidylglycerophosphate (dioctadecanoyl, n-C18:0) [cytosol] → ADP [cytosol] + H+ [cytosol] + Phosphate [cytosol] + Phosphatidylglycerophosphate (dioctadecanoyl, n-C18:0) [periplasm]
   Genes: YP_428026.1

107. Phosphatidylglycerophosphate transport via ABC system (n-C18:1, periplasm) (PGP181abcpp)
   ATP [cytosol] + H2O [cytosol] + Phosphatidylglycerophosphate (dioctadec-11-enoyl, n-C18:1) [cytosol] → ADP [cytosol] + H+ [cytosol] + Phosphate [cytosol] + Phosphatidylglycerophosphate (dioctadec-11-enoyl, n-C18:1) [periplasm]
   Genes: YP_428026.1

108. Protoheme transport via ABC system (periplasm) (PHEMEabcpp), EC 3.6.3.41
   ATP [cytosol] + H2O [cytosol] + Protoheme [cytosol] → ADP [cytosol] + H+ [cytosol] + Phosphate [cytosol] + Protoheme [periplasm]
   Genes: (YP_425130.1 and YP_425131.1 and YP_425132.1) or (YP_425372.1 and YP_426852.1 and YP_428752.1)

109. Phosphate transport in via three Na+ symporter (periplasm) (PIt7ipp)
   3 Sodium [periplasm] + Phosphate [periplasm] → 3 Sodium [cytosol] + Phosphate [cytosol]
   Genes: YP_426958.1

110. Inorganic diphosphatase (one proton translocation) (periplasm) (PPA_1pp), EC 3.6.1.1
   H2O [cytosol] + Diphosphate [cytosol] → 2 Phosphate [cytosol] + H+ [periplasm]
   Genes: YP_426905.1

111. H+/Propionate symporter (periplasm) (PPAt2pp)
   H+ [periplasm] + Propionate (n-C3:0) [periplasm] → H+ [cytosol] + Propionate (n-C3:0) [cytosol]

112. 3-phenylpropionate transport via proton symport, reversible (periplasm) (PPPNt2rpp)
   H+ [periplasm] + Phenylpropanoate [periplasm] ⇌ H+ [cytosol] + Phenylpropanoate [cytosol]
   Genes: YP_426744.1

113. L-proline transport via ABC system (periplasm) (PROabcpp)
   ATP [cytosol] + H2O [cytosol] + L-Proline [periplasm] → ADP [cytosol] + H+ [cytosol] + Phosphate [cytosol] + L-Proline [cytosol]
   Genes: (YP_427562.1 and YP_427563.1 and YP_427564.1) or (YP_426089.1 and YP_426090.1 and YP_426091.1 and YP_426092.1) or (YP_428494.1 and YP_428495.1 and YP_428496.1 and YP_428497.1 and YP_428498.1)

114. L-Prolinylglycine (Pro-Gly) transport via ABC system (periplasm) (PROGLYabcpp)
   ATP [cytosol] + H2O [cytosol] + L-Prolinylglycine [periplasm] → ADP [cytosol] + H+ [cytosol] + Phosphate [cytosol] + L-Prolinylglycine [cytosol]
   Genes: YP_427443.1 and YP_427444.1 and YP_427445.1 and YP_427446.1 and YP_427447.1

115. Putrescine transport via ABC system (periplasm) (PTRCabcpp), EC 3.6.3.31
   ATP [cytosol] + H2O [cytosol] + Putrescine [periplasm] → ADP [cytosol] + H+ [cytosol] + Phosphate [cytosol] + Putrescine [cytosol]
   Genes: YP_428283.1 or (YP_426103.1 and YP_426104.1 and YP_426105.1 and YP_426106.1) or (YP_426103.1 and YP_426104.1 and YP_426105.1 and YP_426342.1) or (YP_427132.1 and YP_427133.1 and YP_427134.1 and YP_427135.1)

116. D-ribose transport via ABC system (periplasm) (RIBabcpp), EC 3.6.3.17
   ATP [cytosol] + H2O [cytosol] + D-Ribose [periplasm] → ADP [cytosol] + H+ [cytosol] + Phosphate [cytosol] + D-Ribose [cytosol]
   Genes: YP_427388.1

117. Sulfite transport via ABC system (periplasm) (SO3abcpp)
   ATP [cytosol] + H2O [cytosol] + Sulfite [periplasm] → ADP [cytosol] + H+ [cytosol] + Phosphate [cytosol] + Sulfite [cytosol]
   Genes: YP_428481.1 and YP_428482.1 and YP_428483.1 and YP_428484.1

118. Succinate transport via proton symport (2 H) (periplasm) (SUCCt2_2pp)
   2 H+ [periplasm] + Succinate [periplasm] → 2 H+ [cytosol] + Succinate [cytosol]
   Genes: YP_426525.1

119. D Tartrate facilitated transport periplasm (TARTRDtpp)
   D-tartrate [periplasm] ⇌ D-tartrate [cytosol]

120. Taurine transport via ABC system (periplasm) (TAURabcpp), EC 3.6.3.36
   ATP [cytosol] + H2O [cytosol] + Taurine [periplasm] → ADP [cytosol] + H+ [cytosol] + Phosphate [cytosol] + Taurine [cytosol]

121. L-tyrosine reversible transport via proton symport (periplasm) (TYRt2rpp)
   H+ [periplasm] + L-Tyrosine [periplasm] ⇌ H+ [cytosol] + L-Tyrosine [cytosol]
   Genes: YP_428137.1 or YP_428661.1

122. UHBZ1t LPAREN pp RPAREN (UHBZ1t_pp)
   H+ [periplasm] + 4-Hydroxybenzoate [periplasm] ⇌ 4-Hydroxybenzoate [cytosol] + H+ [cytosol]

123. L-valine transport via ABC system (periplasm) (VALabcpp)
   ATP [cytosol] + H2O [cytosol] + L-Valine [periplasm] → ADP [cytosol] + H+ [cytosol] + Phosphate [cytosol] + L-Valine [cytosol]
   Genes: (YP_426089.1 and YP_426090.1 and YP_426091.1 and YP_426092.1) or (YP_426833.1 and YP_426835.1 and YP_426836.1 and YP_426838.1 and YP_428496.1) or (YP_426835.1 and YP_426836.1 and YP_426837.1 and YP_426838.1 and YP_427258.1) or (YP_427957.1 and YP_428588.1 and YP_428589.1 and YP_428591.1 and YP_428806.1)

124. L-arabinose transport via proton symport (periplasm) (ARBt2rpp)
   L-Arabinose [periplasm] + H+ [periplasm] ⇌ L-Arabinose [cytosol] + H+ [cytosol]

125. L-arabinose transport via proton antiport (periplasm) (ARBt3ipp)
   L-Arabinose [cytosol] + H+ [periplasm] → H+ [cytosol] + L-Arabinose [periplasm]
   Genes: YP_427627.1

126. L-arginine transport via ABC system (periplasm) (ARGabcpp), EC 3.6.3.21
   ATP [cytosol] + H2O [cytosol] + L-Arginine [periplasm] → ADP [cytosol] + L-Arginine [cytosol] + H+ [cytosol] + Phosphate [cytosol]
   Genes: YP_426089.1 and YP_426090.1 and YP_426091.1 and YP_426092.1

127. L-arginine transport out via proton antiport (cytoplasm to periplasm) (ARGt3pp)
   L-Arginine [cytosol] + H+ [periplasm] → H+ [cytosol] + L-Arginine [periplasm]
   Genes: YP_425748.1

128. Citrate transport out via proton antiport (periplasm) (CITt3pp)
   Citrate [cytosol] + H+ [periplasm] → H+ [cytosol] + Citrate [periplasm]

129. CITt kt (CITt_kt)
   Citrate [periplasm] + H+ [periplasm] → Citrate [cytosol] + H+ [cytosol]
   Genes: YP_426563.1

130. L-cysteine uptake via ABC system (periplasm) (CYSabcpp), EC 3.6.3.21
   ATP [cytosol] + H2O [cytosol] + L-Cysteine [periplasm] → ADP [cytosol] + L-Cysteine [cytosol] + H+ [cytosol] + Phosphate [cytosol]
   Genes: YP_426383.1 and YP_426385.1 and YP_426386.1

131. L-cysteine export via facilitated transport (CYStpp)
   L-Cysteine [cytosol] → L-Cysteine [periplasm]
   Genes: YP_425307.1 or YP_425423.1 or YP_428242.1 or YP_428840.1

132. D-arabinose transport via proton symport (periplasm) (DARBt2rpp)
   H+ [periplasm] + D Arabinose [periplasm] → H+ [cytosol] + D Arabinose [cytosol]

133. D-arabinose transport via proton antiport (periplasm) (DARBt3ipp)
   H+ [periplasm] + D Arabinose [cytosol] → H+ [cytosol] + D Arabinose [periplasm]
   Genes: YP_427060.1

134. Glutathione export via ABC system (cytoplasm to periplasm) (GTHRDabc2pp)
   ATP [cytosol] + Reduced glutathione [cytosol] + H2O [cytosol] → ADP [cytosol] + H+ [cytosol] + Phosphate [cytosol] + Reduced glutathione [periplasm]

135. Reduced glutathione via ABC system (periplasm) (GTHRDabcpp)
   ATP [cytosol] + H2O [cytosol] + Reduced glutathione [periplasm] → ADP [cytosol] + Reduced glutathione [cytosol] + H+ [cytosol] + Phosphate [cytosol]
   Genes: (YP_426068.1 and YP_426069.1 and YP_427101.1 and YP_428251.1) or (YP_426068.1 and YP_426069.1 and YP_427265.1 and YP_428251.1)

136. Indole transport via proton symport, irreversible (periplasm) (INDOLEt2pp)
   H+ [cytosol] + Indole [cytosol] → H+ [periplasm] + Indole [periplasm]
   Genes: YP_427137.1 or (YP_427137.1 and YP_427138.1) or (YP_426885.1 and YP_427137.1 and YP_427138.1)

137. Indole transport via proton symport, reversible (periplasm) (INDOLEt2rpp)
   H+ [periplasm] + Indole [periplasm] ⇌ H+ [cytosol] + Indole [cytosol]

138. L-lysine transport via ABC system (periplasm) (LYSabcpp), EC 3.6.3.21
   ATP [cytosol] + H2O [cytosol] + L-Lysine [periplasm] → ADP [cytosol] + H+ [cytosol] + L-Lysine [cytosol] + Phosphate [cytosol]
   Genes: YP_427337.1 and YP_427338.1 and YP_427339.1 and YP_427340.1

139. L-lysine transport out via proton antiport (cytoplasm to periplasm) (LYSt3pp)
   L-Lysine [cytosol] + H+ [periplasm] → H+ [cytosol] + L-Lysine [periplasm]
   Genes: YP_425748.1 or YP_428254.1

140. Melibiose transport in via symport (periplasm) (MELIBt2pp)
   H+ [periplasm] + Melibiose [periplasm] → H+ [cytosol] + Melibiose [cytosol]
   Genes: YP_425817.1

141. Melibiose transport in via antiport (periplasm) (MELIBt3ipp)
   Melibiose [cytosol] + H+ [periplasm] → H+ [cytosol] + Melibiose [periplasm]
   Genes: YP_427627.1

142. Spermidine transport via ABC system (periplasm) (SPMDabcpp), EC 3.6.3.31
   ATP [cytosol] + H2O [cytosol] + Spermidine [periplasm] → ADP [cytosol] + H+ [cytosol] + Phosphate [cytosol] + Spermidine [cytosol]
   Genes: YP_427132.1 and YP_427133.1 and YP_427134.1 and YP_427135.1

143. Spermidine transport out via proton antiport (periplasm) (SPMDt3pp)
   Spermidine [cytosol] + H+ [periplasm] → H+ [cytosol] + Spermidine [periplasm]

144. L-threonine transport via ABC system (periplasm) (THRabcpp)
   ATP [cytosol] + H2O [cytosol] + L-Threonine [periplasm] → ADP [cytosol] + H+ [cytosol] + Phosphate [cytosol] + L-Threonine [cytosol]
   Genes: YP_426835.1 and YP_426836.1 and YP_426837.1 and YP_426838.1 and YP_427258.1

145. L-threonine efflux transport via proton antiport (periplasm) (THRt2pp)
   L-Threonine [cytosol] + H+ [periplasm] → H+ [cytosol] + L-Threonine [periplasm]
   Genes: YP_428793.1

Genes: YP_426382.1, YP_426525.1, YP_425726.1, YP_426835.1, YP_426836.1, YP_426837.1, YP_426838.1, YP_427258.1, YP_428494.1, YP_428495.1, YP_428496.1, YP_428497.1, YP_428498.1, YP_427443.1, YP_427444.1, YP_427445.1, YP_427446.1, YP_427447.1, YP_427627.1, YP_426089.1, YP_426090.1, YP_426091.1, YP_426092.1, YP_425748.1, YP_427174.1, YP_427175.1, YP_427176.1, YP_427177.1, YP_426469.1, YP_427350.1, YP_427469.1, YP_427470.1, YP_427471.1, YP_427472.1, YP_426563.1, YP_427562.1, YP_427563.1, YP_427564.1, YP_428481.1, YP_428482.1, YP_428483.1, YP_428484.1, YP_426383.1, YP_426385.1, YP_426386.1, YP_425307.1, YP_425423.1, YP_428242.1, YP_428840.1, YP_427060.1, YP_426497.1, YP_428216.1, YP_426328.1, YP_425184.1, YP_425185.1, YP_425186.1, YP_425187.1, YP_428222.1, YP_426068.1, YP_426069.1, YP_427101.1, YP_428251.1, YP_427265.1, YP_426993.1, YP_426833.1, YP_427957.1, YP_428588.1, YP_428589.1, YP_428591.1, YP_428806.1, YP_427137.1, YP_427138.1, YP_426885.1, YP_428026.1, YP_427337.1, YP_427338.1, YP_427339.1, YP_427340.1, YP_428254.1, YP_425817.1, YP_425879.1, YP_427505.1, YP_427504.1, YP_425130.1, YP_425131.1, YP_425132.1, YP_425372.1, YP_426852.1, YP_428752.1, YP_426958.1, YP_426905.1, YP_426744.1, YP_428283.1, YP_426103.1, YP_426104.1, YP_426105.1, YP_426106.1, YP_426342.1, YP_427132.1, YP_427133.1, YP_427134.1, YP_427135.1, YP_427388.1, YP_428793.1, YP_428137.1, YP_428661.1